# Purine metabolism - Maribacter sp. HTCC2170
KEGG pathway fbc00230
Organism: Maribacter sp. HTCC2170 (Prokaryotes > Bacteria > Bacteroidota > Maribacter)
The steps and any description are KEGG's general ones. This genome's genes are matched to them by orthology.
Class: Metabolism > Nucleotide metabolism

Guanine ribonucleotide biosynthesis, IMP => GDP,GTP (module M00050, complete in this genome):
1) IMP => Xanthosine 5'-phosphate. IMP + NAD+ + H2O <=> Xanthosine 5'-phosphate + NADH + H+ (R01130, EC 1.1.1.205). Catalysed by IMP dehydrogenase: FB2170_00960.
2) Xanthosine 5'-phosphate => GMP. ATP + Xanthosine 5'-phosphate + Ammonia <=> AMP + Diphosphate + GMP (R01230, EC 6.3.5.2). Catalysed by GMP synthase (glutamine-hydrolysing): FB2170_00760, FB2170_15866. Alternatively: ATP + Xanthosine 5'-phosphate + L-Glutamine + H2O <=> AMP + Diphosphate + GMP + L-Glutamate (R01231, EC 6.3.5.2). Catalysed by GMP synthase (glutamine-hydrolysing): FB2170_00760, FB2170_15866.
3) GMP <=> GDP. ATP + GMP <=> ADP + GDP (R00332, EC 2.7.4.8). Catalysed by guanylate kinase: FB2170_04940.
4) GDP <=> GTP. ATP + GDP <=> ADP + GTP (R00330, EC 2.7.4.6). Catalysed by nucleoside-diphosphate kinase: FB2170_09546.

Adenine ribonucleotide biosynthesis, IMP => ADP,ATP (module M00049, complete in this genome):
1) IMP => N6-(1,2-Dicarboxyethyl)-AMP. GTP + IMP + L-Aspartate <=> GDP + Orthophosphate + N6-(1,2-Dicarboxyethyl)-AMP (R01135, EC 6.3.4.4). Catalysed by adenylosuccinate synthase: FB2170_09316.
2) N6-(1,2-Dicarboxyethyl)-AMP => AMP. N6-(1,2-Dicarboxyethyl)-AMP <=> Fumarate + AMP (R01083, EC 4.3.2.2). Catalysed by adenylosuccinate lyase: FB2170_13738.
3) AMP <=> ADP. ATP + AMP <=> 2 ADP (R00127, EC 2.7.4.3). Catalysed by adenylate kinase: FB2170_02655.
4) ADP <=> ATP. ATP + NDP <=> ADP + Nucleoside triphosphate (R00331, EC 2.7.4.6). Catalysed by nucleoside-diphosphate kinase: FB2170_09546.

Deoxyribonucleotide biosynthesis, ADP/GDP/CDP/UDP => dATP/dGTP/dCTP/dUTP (module M00053, complete in this genome):
1) ADP => dADP. dADP + Thioredoxin disulfide + H2O <=> Thioredoxin + ADP (R02017, EC 1.17.4.1). Catalysed by ribonucleoside-diphosphate reductase alpha chain: FB2170_05000, FB2170_06770; ribonucleoside-diphosphate reductase beta chain: FB2170_05005.
2) dADP <=> dATP. ATP + dADP <=> ADP + dATP (R01137, EC 2.7.4.6). Catalysed by nucleoside-diphosphate kinase: FB2170_09546.
3) New starting compound: GDP => dGDP. dGDP + Thioredoxin disulfide + H2O <=> GDP + Thioredoxin (R02019, EC 1.17.4.1). Catalysed by ribonucleoside-diphosphate reductase alpha chain: FB2170_05000, FB2170_06770; ribonucleoside-diphosphate reductase beta chain: FB2170_05005.
4) dGDP <=> dGTP. ATP + dGDP <=> ADP + dGTP (R01857, EC 2.7.4.6). Catalysed by nucleoside-diphosphate kinase: FB2170_09546.
5) New starting compound: CDP => dCDP. dCDP + Thioredoxin disulfide + H2O <=> Thioredoxin + CDP (R02024, EC 1.17.4.1). Catalysed by ribonucleoside-diphosphate reductase alpha chain: FB2170_05000, FB2170_06770; ribonucleoside-diphosphate reductase beta chain: FB2170_05005.
6) dCDP => dCTP. ATP + dCDP <=> ADP + dCTP (R02326, EC 2.7.4.6). Catalysed by nucleoside-diphosphate kinase: FB2170_09546.
7) New starting compound: UDP => dUDP. dUDP + Thioredoxin disulfide + H2O <=> Thioredoxin + UDP (R02018, EC 1.17.4.1). Catalysed by ribonucleoside-diphosphate reductase alpha chain: FB2170_05000, FB2170_06770; ribonucleoside-diphosphate reductase beta chain: FB2170_05005.
8) dUDP => dUTP. ATP + dUDP <=> ADP + dUTP (R02331, EC 2.7.4.6). Catalysed by nucleoside-diphosphate kinase: FB2170_09546.

De novo purine biosynthesis, PRPP + glutamine => IMP (module M00048, partly present):
1) 5-Phospho-alpha-D-ribose 1-diphosphate + L-Glutamine => 5-Phosphoribosylamine. 5-Phosphoribosylamine + Diphosphate + L-Glutamate <=> L-Glutamine + 5-Phospho-alpha-D-ribose 1-diphosphate + H2O (R01072, EC 2.4.2.14). Catalysed by amidophosphoribosyltransferase: FB2170_06540.
2) 5-Phosphoribosylamine => 5'-Phosphoribosylglycinamide. ATP + 5-Phosphoribosylamine + Glycine <=> ADP + Orthophosphate + 5'-Phosphoribosylglycinamide (R04144, EC 6.3.4.13). Catalysed by phosphoribosylamine---glycine ligase: FB2170_05730.
3) 5'-Phosphoribosylglycinamide => 5'-Phosphoribosyl-N-formylglycinamide. 10-Formyltetrahydrofolate + 5'-Phosphoribosylglycinamide <=> Tetrahydrofolate + 5'-Phosphoribosyl-N-formylglycinamide (R04325, EC 2.1.2.2). Catalysed by phosphoribosylglycinamide formyltransferase 1: FB2170_06555.
4) 5'-Phosphoribosyl-N-formylglycinamide => 2-(Formamido)-N1-(5'-phosphoribosyl)acetamidine. ATP + 5'-Phosphoribosyl-N-formylglycinamide + L-Glutamine + H2O <=> ADP + Orthophosphate + 2-(Formamido)-N1-(5'-phosphoribosyl)acetamidine + L-Glutamate (R04463, EC 6.3.5.3). Catalysed by phosphoribosylformylglycinamidine synthase: FB2170_13928.
5) 2-(Formamido)-N1-(5'-phosphoribosyl)acetamidine => Aminoimidazole ribotide. ATP + 2-(Formamido)-N1-(5'-phosphoribosyl)acetamidine <=> ADP + Orthophosphate + Aminoimidazole ribotide (R04208, EC 6.3.3.1). Catalysed by phosphoribosylformylglycinamidine cyclo-ligase: FB2170_01317.
6) Aminoimidazole ribotide => 5-Carboxyamino-1-(5-phospho-D-ribosyl)imidazole. ATP + Aminoimidazole ribotide + HCO3- <=> ADP + Orthophosphate + 5-Carboxyamino-1-(5-phospho-D-ribosyl)imidazole (R07404, EC 6.3.4.18). Catalysed by 5-(carboxyamino)imidazole ribonucleotide synthase: FB2170_02660.
7) 5-Carboxyamino-1-(5-phospho-D-ribosyl)imidazole <=> 1-(5-Phospho-D-ribosyl)-5-amino-4-imidazolecarboxylate (R07405, EC 5.4.99.18). Catalysed by 5-(carboxyamino)imidazole ribonucleotide mutase: FB2170_02665.
8) 1-(5-Phospho-D-ribosyl)-5-amino-4-imidazolecarboxylate <=> 1-(5'-Phosphoribosyl)-5-amino-4-(N-succinocarboxamide)-imidazole. Reaction R04591. No gene is listed for this step.
9) 1-(5'-Phosphoribosyl)-5-amino-4-(N-succinocarboxamide)-imidazole <=> 1-(5'-Phosphoribosyl)-5-amino-4-imidazolecarboxamide. 1-(5'-Phosphoribosyl)-5-amino-4-(N-succinocarboxamide)-imidazole <=> Fumarate + 1-(5'-Phosphoribosyl)-5-amino-4-imidazolecarboxamide (R04559, EC 4.3.2.2). Catalysed by adenylosuccinate lyase: FB2170_13738.
10) 1-(5'-Phosphoribosyl)-5-amino-4-imidazolecarboxamide => 1-(5'-Phosphoribosyl)-5-formamido-4-imidazolecarboxamide. 10-Formyltetrahydrofolate + 1-(5'-Phosphoribosyl)-5-amino-4-imidazolecarboxamide <=> Tetrahydrofolate + 1-(5'-Phosphoribosyl)-5-formamido-4-imidazolecarboxamide (R04560, EC 2.1.2.3). Catalysed by phosphoribosylaminoimidazolecarboxamide formyltransferase / IMP cyclohydrolase: FB2170_08559.
11) 1-(5'-Phosphoribosyl)-5-formamido-4-imidazolecarboxamide <=> IMP. IMP + H2O <=> 1-(5'-Phosphoribosyl)-5-formamido-4-imidazolecarboxamide (R01127, EC 3.5.4.10). Catalysed by phosphoribosylaminoimidazolecarboxamide formyltransferase / IMP cyclohydrolase: FB2170_08559.

Guanine ribonucleotide degradation, GMP => Urate (module M00959, partly present):
1) GMP => Guanosine. GMP + H2O <=> Guanosine + Orthophosphate (R01227, EC 3.1.3.5). Catalysed by 5'-nucleotidase: FB2170_13406; 5'/3'-nucleotidase: FB2170_08489.
2) Guanosine <=> Guanine. Guanosine + Orthophosphate <=> Guanine + alpha-D-Ribose 1-phosphate (R02147, EC 2.4.2.1). Catalysed by purine-nucleoside phosphorylase: FB2170_08394; purine-nucleoside phosphorylase: FB2170_00405.
3) Guanine => Xanthine. Reaction R01676. No gene is listed for this step.
4) Xanthine => Urate. Xanthine + NAD+ + H2O <=> Urate + NADH + H+ (R02103, EC 1.17.1.4). Catalysed by xanthine dehydrogenase YagS FAD-binding subunit: FB2170_04465; xanthine dehydrogenase YagT iron-sulfur-binding subunit: FB2170_04455.

Further reactions:
- IMP => Inosine. IMP + H2O <=> Inosine + Orthophosphate (R01126, EC 3.1.3.5). Catalysed by 5'-nucleotidase: FB2170_13406; 5'/3'-nucleotidase: FB2170_08489.
- AMP => Adenosine. AMP + H2O <=> Adenosine + Orthophosphate (R00183, EC 3.1.3.5). Catalysed by 5'-nucleotidase: FB2170_13406; 5'/3'-nucleotidase: FB2170_08489.
- Inosine <=> Hypoxanthine. Inosine + Orthophosphate <=> Hypoxanthine + alpha-D-Ribose 1-phosphate (R01863, EC 2.4.2.1). Catalysed by purine-nucleoside phosphorylase: FB2170_08394; purine-nucleoside phosphorylase: FB2170_00405.
- Hypoxanthine => Xanthine. Hypoxanthine + NAD+ + H2O <=> Xanthine + NADH + H+ (R01768, EC 1.17.1.4). Catalysed by xanthine dehydrogenase YagS FAD-binding subunit: FB2170_04465; xanthine dehydrogenase YagT iron-sulfur-binding subunit: FB2170_04455.
- D-Ribose 5-phosphate => 5-Phospho-alpha-D-ribose 1-diphosphate. ATP + D-Ribose 5-phosphate <=> AMP + 5-Phospho-alpha-D-ribose 1-diphosphate (R01049, EC 2.7.6.1). Catalysed by ribose-phosphate pyrophosphokinase: FB2170_04160.
- 1-(5'-Phosphoribosyl)-5-amino-4-imidazolecarboxamide <=> 5-Amino-4-imidazolecarboxyamide. 1-(5'-Phosphoribosyl)-5-amino-4-imidazolecarboxamide + Diphosphate <=> 5-Amino-4-imidazolecarboxyamide + 5-Phospho-alpha-D-ribose 1-diphosphate (R04378, EC 2.4.2.7). Catalysed by adenine phosphoribosyltransferase: FB2170_01367.
- Adenine <=> Deoxyadenosine. Deoxyadenosine + Orthophosphate <=> Adenine + 2-Deoxy-D-ribose 1-phosphate (R02557, EC 2.4.2.1). Catalysed by purine-nucleoside phosphorylase: FB2170_08394; purine-nucleoside phosphorylase: FB2170_00405.
- Deoxyadenosine => dAMP. ATP + Deoxyadenosine <=> ADP + dAMP (R02089, EC 2.7.1.76). Catalysed by deoxyadenosine/deoxycytidine kinase: FB2170_17221.
- dAMP <=> dADP. ATP + dAMP <=> ADP + dADP (R01547, EC 2.7.4.3). Catalysed by adenylate kinase: FB2170_02655.
- dAMP <=> Deoxyadenosine. dAMP + H2O <=> Deoxyadenosine + Orthophosphate (R02088, EC 3.1.3.5). Catalysed by 5'-nucleotidase: FB2170_13406; 5'/3'-nucleotidase: FB2170_08489.
- Deoxyinosine <=> Hypoxanthine. Deoxyinosine + Orthophosphate <=> Hypoxanthine + 2-Deoxy-D-ribose 1-phosphate (R02748, EC 2.4.2.1). Catalysed by purine-nucleoside phosphorylase: FB2170_08394; purine-nucleoside phosphorylase: FB2170_00405.
- AMP <=> Adenine. AMP + Diphosphate <=> Adenine + 5-Phospho-alpha-D-ribose 1-diphosphate (R00190, EC 2.4.2.7). Catalysed by adenine phosphoribosyltransferase: FB2170_01367.
- Adenosine <=> Adenine. Adenosine + Orthophosphate <=> Adenine + alpha-D-Ribose 1-phosphate (R01561, EC 2.4.2.1). Catalysed by purine-nucleoside phosphorylase: FB2170_08394; purine-nucleoside phosphorylase: FB2170_00405.
- Xanthosine 5'-phosphate => Xanthosine. Xanthosine 5'-phosphate + H2O <=> Xanthosine + Orthophosphate (R02719, EC 3.1.3.5). Catalysed by 5'-nucleotidase: FB2170_13406; 5'/3'-nucleotidase: FB2170_08489.
- Xanthosine <=> Xanthine. Xanthosine + Orthophosphate <=> Xanthine + alpha-D-Ribose 1-phosphate (R02297, EC 2.4.2.1). Catalysed by purine-nucleoside phosphorylase: FB2170_08394; purine-nucleoside phosphorylase: FB2170_00405.
- ATP => 3',5'-Cyclic AMP. ATP <=> 3',5'-Cyclic AMP + Diphosphate (R00089, EC 4.6.1.1). Catalysed by adenylate cyclase: FB2170_10279, FB2170_10289, FB2170_10556, FB2170_11641, FB2170_14233.
- dGTP => dGMP. dGTP + H2O <=> dGMP + Diphosphate (R01855, EC 3.6.1.-). Catalysed by XTP/dITP diphosphohydrolase: FB2170_13678.
- dGMP <=> Deoxyguanosine. dGMP + H2O <=> Deoxyguanosine + Orthophosphate (R01968, EC 3.1.3.5). Catalysed by 5'-nucleotidase: FB2170_13406; 5'/3'-nucleotidase: FB2170_08489.
- dGMP <=> dGDP. ATP + dGMP <=> ADP + dGDP (R02090, EC 2.7.4.8). Catalysed by guanylate kinase: FB2170_04940.
- N6-Succino-2-amino-2'-deoxyadenylate => dZMP. N6-Succino-2-amino-2'-deoxyadenylate <=> dZMP + Fumarate (R12851, EC 4.3.2.2). Catalysed by adenylosuccinate lyase: FB2170_13738.
- dZMP => dZDP. dZMP + ATP <=> dZDP + ADP (R12852, EC 2.7.4.8). Catalysed by guanylate kinase: FB2170_04940.
- dZDP => dZTP. dZDP + ATP <=> dZTP + ADP (R12853, EC 2.7.4.6). Catalysed by nucleoside-diphosphate kinase: FB2170_09546.
- Deoxyguanosine <=> Guanine. Deoxyguanosine + Orthophosphate <=> Guanine + 2-Deoxy-D-ribose 1-phosphate (R01969, EC 2.4.2.1). Catalysed by purine-nucleoside phosphorylase: FB2170_08394; purine-nucleoside phosphorylase: FB2170_00405.
- dGTP => Deoxyguanosine. dGTP + H2O <=> Deoxyguanosine + Triphosphate (R01856, EC 3.1.5.1). Catalysed by dGTPase: FB2170_04850.
- GTP => Guanosine 3'-diphosphate 5'-triphosphate. ATP + GTP <=> AMP + Guanosine 3'-diphosphate 5'-triphosphate (R00429, EC 2.7.6.5). Catalysed by GTP diphosphokinase / guanosine-3',5'-bis(diphosphate) 3'-diphosphatase: FB2170_09326.
- Guanosine 3',5'-bis(diphosphate) <=> GDP. Guanosine 3',5'-bis(diphosphate) + H2O <=> GDP + Diphosphate (R00336, EC 3.1.7.2). Catalysed by GTP diphosphokinase / guanosine-3',5'-bis(diphosphate) 3'-diphosphatase: FB2170_09326.
- GTP => 3',5'-Cyclic GMP. GTP <=> 3',5'-Cyclic GMP + Diphosphate (R00434, EC 4.6.1.1). Catalysed by adenylate cyclase: FB2170_10279, FB2170_10289, FB2170_10556, FB2170_11641, FB2170_14233.
- IDP <=> ITP. ATP + IDP <=> ADP + ITP (R00722, EC 2.7.4.6). Catalysed by nucleoside-diphosphate kinase: FB2170_09546.
- ITP => IMP. ITP + H2O <=> IMP + Diphosphate (R00720, EC 3.6.1.66). Catalysed by XTP/dITP diphosphohydrolase: FB2170_13678.
- alpha-D-Ribose 1-phosphate <=> D-Ribose 5-phosphate (R01057, EC 5.4.2.2). Catalysed by phosphoglucomutase: FB2170_13878.
- XTP => Xanthosine 5'-phosphate. XTP + H2O <=> Xanthosine 5'-phosphate + Diphosphate (R02720, EC 3.6.1.66). Catalysed by XTP/dITP diphosphohydrolase: FB2170_13678.
- dIDP <=> dITP. ATP + dIDP <=> ADP + dITP (R03530, EC 2.7.4.6). Catalysed by nucleoside-diphosphate kinase: FB2170_09546.
- dITP => 2'-Deoxyinosine 5'-phosphate. dITP + H2O <=> 2'-Deoxyinosine 5'-phosphate + Diphosphate (R03531, EC 3.6.1.66). Catalysed by XTP/dITP diphosphohydrolase: FB2170_13678.
- 3'-AMP => Adenosine. 3'-AMP + H2O <=> Adenosine + Orthophosphate (R01562, EC 3.1.3.6). Catalysed by 5'/3'-nucleotidase: FB2170_08489.
- Guanosine 3'-phosphate => Guanosine. Guanosine 3'-phosphate + H2O <=> Guanosine + Orthophosphate (R02148, EC 3.1.3.6). Catalysed by 5'/3'-nucleotidase: FB2170_08489.
- Sulfate => Adenylyl sulfate. ATP + Sulfate <=> Diphosphate + Adenylyl sulfate (R00529, EC 2.7.7.4). Catalysed by sulfate adenylyltransferase subunit 1: FB2170_04605, FB2170_17166; sulfate adenylyltransferase subunit 2: FB2170_04600, FB2170_17171.
- Adenylyl sulfate => 3'-Phosphoadenylyl sulfate. ATP + Adenylyl sulfate <=> ADP + 3'-Phosphoadenylyl sulfate (R00509, EC 2.7.1.25). Catalysed by adenylylsulfate kinase: FB2170_04595.

Modules complete in this genome:
- Adenine ribonucleotide biosynthesis, IMP => ADP,ATP (M00049)
- Guanine ribonucleotide biosynthesis, IMP => GDP,GTP (M00050)
- Deoxyribonucleotide biosynthesis, ADP/GDP/CDP/UDP => dATP/dGTP/dCTP/dUTP (M00053)
- PRPP biosynthesis, ribose-5P => PRPP (M00005)
